One subsystem of AGORA2 Lachnospiraceae nov ERR1204064, a genome-scale metabolic model of Lachnospiraceae nov ERR1204064, version 2.01: 23 reactions and 15 genes.
Reactions are grouped by the subsystem they have in other AGORA2 strains.

1. (R)-2,3-Dihydroxy-3-methylpentanoate:NADP+ oxidoreductase, EC 1.1.1.86
   (R)-2,3-Dihydroxy-3-methylpentanoate + NADP+ ⇌ (R)-3-Hydroxy-3-methyl-2-oxopentanoate + H+ + NADPH  (cytoplasm)
   Genes: ERR1204064.contigs.RAST.CDS.2316
   MetaNetX MNXR83171

2. (S)-2-Aceto-2-hydroxybutanoate isomerase, EC 1.1.1.86, 5.4.99.3
   (S)-2-Aceto-2-hydroxybutanoate ⇌ (R)-3-Hydroxy-3-methyl-2-oxopentanoate  (cytoplasm)
   Genes: ERR1204064.contigs.RAST.CDS.2316
   MetaNetX MNXR76597

3. acyl-CoA dehydrogenase (Isobutiryl-CoA), EC 1.3.8.1
   2 isobutyryl-CoA(4-) + O2 → 2 2-Methylprop-2-enoyl-CoA + 2 H2O  (cytoplasm)
   Genes: ERR1204064.contigs.RAST.CDS.593
   MetaNetX MNXR428

4. dihydroxy-acid dehydratase (2,3-dihydroxy-3-methylbutanoate), EC 4.2.1.9
   (R)-2,3-Dihydroxy-3-methylbutanoate → 3-methyl-2-oxobutanoate + H2O  (cytoplasm)
   Genes: ERR1204064.contigs.RAST.CDS.497
   MetaNetX MNXR68691

5. 3-methyl-2-oxobutanoate synthase, EC 2.3.3.13, 4.1.3.12
   3-Carboxy-3-hydroxy-4-methylpentanoate + CoA + H+ ⇌ 3-methyl-2-oxobutanoate + Acetyl-CoA + H2O  (cytoplasm)
   Genes: ERR1204064.contigs.RAST.CDS.1656
   MetaNetX MNXR3135

6. Valine Transaminase, EC 2.6.1.42, 2.6.1.6
   2-Oxoglutarate + L-valine ⇌ 3-methyl-2-oxobutanoate + L-glutamate  (cytoplasm)
   Genes: ERR1204064.contigs.RAST.CDS.3727
   KEGG R01214; MetaNetX MNXR96230

7. Isoleucine Transaminase, EC 2.6.1.42
   2-Oxoglutarate + L-isoleucine ⇌ 3-methyl-2-oxopentanoate + L-glutamate  (cytoplasm)
   Genes: ERR1204064.contigs.RAST.CDS.3727
   Rhea 24804; KEGG R02199; MetaNetX MNXR96228

8. 2-oxoisovalerate dehydrogenase (acylating; 3-methyl-2-oxopentanoate), EC 1.2.1.25
   3-methyl-2-oxopentanoate + CoA + NAD+ → 2-methylbutanoyl-CoA(4-) + CO2 + NADH  (cytoplasm)
   MetaNetX MNXR79602

9. (S)-2-methylbutanoyl-CoA:oxygen 2,3-oxidoreductase, EC 1.3.8.1
   2 2-methylbutanoyl-CoA(4-) + O2 → 2 2-methylcrotonoyl-CoA(4-) + 2 H2O  (cytoplasm)
   Genes: ERR1204064.contigs.RAST.CDS.593
   MetaNetX MNXR79601

10. Leucine Transaminase, EC 2.6.1.42, 2.6.1.6, 2.6.1.67
   2-Oxoglutarate + L-leucine ⇌ 4-methyl-2-oxopentanoate + L-glutamate  (cytoplasm)
   Genes: ERR1204064.contigs.RAST.CDS.3727
   Rhea 18324; KEGG R01090; MetaNetX MNXR96229

11. 2-oxoisovalerate dehydrogenase (acylating; 4-methyl-2-oxopentaoate), EC 1.2.1.25
   4-methyl-2-oxopentanoate + CoA + NAD+ ⇌ CO2 + Isovaleryl-CoA + NADH  (cytoplasm)
   MetaNetX MNXR3955

12. Dihydroxy-acid dehydratase (2,3-dihydroxy-3-methylpentanoate), EC 4.2.1.9
   (R)-2,3-Dihydroxy-3-methylpentanoate → 3-methyl-2-oxopentanoate + H2O  (cytoplasm)
   Genes: ERR1204064.contigs.RAST.CDS.497
   MetaNetX MNXR79704

13. 3 hydroxyisobutyrate dehydrogenase, EC 1.1.1.31
   3-hydroxy-2-methylpropanoate + NAD+ → 2-methyl-3-oxopropanoate + H+ + NADH  (cytoplasm)
   Genes: ERR1204064.contigs.RAST.CDS.592
   MetaNetX MNXR2960

14. 3-isopropylmalate dehydrogenase (EC 1.1.1.85)
   3-Carboxy-2-hydroxy-4-methylpentanoate + NAD+ ⇌ 3-Carboxy-4-methyl-2-oxopentanoate + H+ + NADH  (cytoplasm)
   Genes: ERR1204064.contigs.RAST.CDS.496
   MetaNetX MNXR3132

15. 3-isopropylmalate dehydratase, EC 4.2.1.33
   3-Carboxy-2-hydroxy-4-methylpentanoate ⇌ 2-Isopropylmaleate + H2O  (cytoplasm)
   Genes: ERR1204064.contigs.RAST.CDS.516 or ERR1204064.contigs.RAST.CDS.515 or (ERR1204064.contigs.RAST.CDS.515 and ERR1204064.contigs.RAST.CDS.516)
   MetaNetX MNXR3134

16. 2-isopropylmalate hydratase, EC 4.2.1.33
   2-Isopropylmaleate + H2O ⇌ 3-Carboxy-3-hydroxy-4-methylpentanoate  (cytoplasm)
   Genes: ERR1204064.contigs.RAST.CDS.516 or ERR1204064.contigs.RAST.CDS.515 or (ERR1204064.contigs.RAST.CDS.516 and ERR1204064.contigs.RAST.CDS.515)
   MetaNetX MNXR3133

17. ketol-acid reductoisomerase (2,3-dihydroxy-3-methylbutanoate), EC 1.1.1.86
   (R)-2,3-Dihydroxy-3-methylbutanoate + NADP+ ⇌ (S)-2-Acetolactate + H+ + NADPH  (cytoplasm)
   Genes: ERR1204064.contigs.RAST.CDS.2316
   MetaNetX MNXR69294

18. 2-Acetolactate pyruvate-lyase (carboxylating), EC 2.2.1.6
   (S)-2-Acetolactate + Thiamine diphosphate ⇌ Hydroxy ethyl Thiamin diphosphate + Pyruvate  (cytoplasm)
   Genes: (ERR1204064.contigs.RAST.CDS.2313 or ERR1204064.contigs.RAST.CDS.2731 or ERR1204064.contigs.RAST.CDS.498) and (ERR1204064.contigs.RAST.CDS.2314 or ERR1204064.contigs.RAST.CDS.2315)
   MetaNetX MNXR70454

19. (S)-2-Aceto-2-hydroxybutanoate pyruvate-lyase (carboxylating), EC 2.2.1.6
   2-Oxobutanoate + Hydroxy ethyl Thiamin diphosphate ⇌ (S)-2-Aceto-2-hydroxybutanoate + Thiamine diphosphate  (cytoplasm)
   Genes: (ERR1204064.contigs.RAST.CDS.2315 or ERR1204064.contigs.RAST.CDS.2314) and (ERR1204064.contigs.RAST.CDS.2313 or ERR1204064.contigs.RAST.CDS.2731 or ERR1204064.contigs.RAST.CDS.498)
   MetaNetX MNXR79679

20. pyruvatethiamin diphosphate acetaldehydetransferase, EC 2.2.1.6
   H+ + Pyruvate + Thiamine diphosphate → CO2 + Hydroxy ethyl Thiamin diphosphate  (cytoplasm)
   Genes: (ERR1204064.contigs.RAST.CDS.2731 or ERR1204064.contigs.RAST.CDS.498 or ERR1204064.contigs.RAST.CDS.2313) and (ERR1204064.contigs.RAST.CDS.2314 or ERR1204064.contigs.RAST.CDS.2315)
   MetaNetX MNXR73600

21. (S)-2-Acetolactate isomerase, EC 5.4.99.3, 1.1.1.86
   (S)-2-Acetolactate ⇌ 2-Oxo-3-hydroxyisovalerate  (cytoplasm)
   Genes: ERR1204064.contigs.RAST.CDS.2316
   MetaNetX MNXR74397

22. ketol-acid reductoisomerase (2,3-dihydroxy-3-methylbutanoate), EC 1.1.1.86
   (R)-2,3-Dihydroxy-3-methylbutanoate + NADP+ ⇌ 2-Oxo-3-hydroxyisovalerate + H+ + NADPH  (cytoplasm)
   Genes: ERR1204064.contigs.RAST.CDS.2316
   MetaNetX MNXR74267

23. 2-Methylacetyl-CoA thiolase, EC 2.3.1.16
   2-methylacetoacetyl-CoA(4-) + CoA → Acetyl-CoA + Propanoyl-CoA  (cytoplasm)
   Genes: ERR1204064.contigs.RAST.CDS.590
   MetaNetX MNXR342

Subsystem: Valine, leucine, and isoleucine metabolism